Organism: Solilutibacter tolerans. Proteins placed by automatic annotation (unreviewed entries).

Sub-pathway: L-homocysteine from S-adenosyl-L-homocysteine
Step 1 of 1: adenosylhomocysteinase (EC 3.13.2.1). Genes: ahcY (SAMN05421546_1582, A0A1N6U8I6)
  S-adenosyl-L-homocysteine + H2O = L-homocysteine + adenosine [RHEA:21708]

Pathway: L-homocysteine biosynthesis (amino-acid biosynthesis) in Solilutibacter tolerans.
